Pathway: Hippo signaling pathway - multiple species - Polypterus senegalus (gray bichir)
KEGG pathway psex04392
Organism: Polypterus senegalus (gray bichir) (Eukaryotes > Animals > Fishes > other Actinopterygii)
Genes are placed on KEGG's reference pathway by orthology. The organism may not use every step.
Class: Environmental Information Processing > Signal transduction

[Interactions and regulation (reference wiring, genes placed by orthology)]
  dchs2/120523522 [DCHS1_2] indirectly activates the complex of wwc1 + nf2b/nf2a + frmd6/120516677 [FRMD1].
  rassf6 inhibits stk3.
  stk3 activates lats2/lats1 and mob1ba/120538871 [MOB1] by phosphorylation.
  lats2/lats1 inhibits yap1/wwtr1 by phosphorylation.
  120536730 [CSNK1E] indirectly activates the complex of wwc1 + nf2b/nf2a + frmd6/120516677 [FRMD1].
  wwc1 indirectly activates the complex of sav1 + stk3.
  rassf2a/rassf4a inhibits stk3.
  lats2/lats1 inhibits yap1 by phosphorylation.
  yap1/wwtr1 binds tead3a/tead1b/120538595 [TEAD].
  dchs2/120523522 [DCHS1_2] indirectly activates the complex of wwc1 + nf2b/nf2a.
  120536730 [CSNK1E] indirectly activates the complex of wwc1 + nf2b/nf2a.
  wwc1 indirectly activates the complex of sav1 + stk3.
  yap1 binds tead3a/tead1b/120538595 [TEAD].
  lats2/lats1 inhibits yap1.
  pak1 indirectly activates tead3a/tead1b/120538595 [TEAD].

[Genes]
  pak1 (120524391): p21-activated kinase 1 [K04409; EC 2.7.11.1]
  stk3 (120515344): serine/threonine kinase 3 [K04412]
  mob1ba (120532513): MOB kinase activator 1 [K06685]
  120538871: MOB kinase activator 1 [K06685]
  lats2 (120523058): serine/threonine-protein kinase LATS1/2 [K08791; EC 2.7.11.1]
  lats1 (120525321): serine/threonine-protein kinase LATS1/2 [K08791; EC 2.7.11.1]
  120536730: casein kinase 1, epsilon [K08960; EC 2.7.11.1]
  tead3a (120525977): transcriptional enhancer factor TEF-5 isoform X1 [K09448]
  tead1b (120526916): transcriptional enhancer factor TEF-1 isoform X1 [K09448]
  120538595: transcriptional enhancer factor TEF-3-like [K09448]
  rassf2a (120538834): Ras association domain-containing protein 2/4 [K09851]
  rassf4a (120541845): Ras association domain-containing protein 2/4 [K09851]
  rassf6 (120527426): Ras association domain-containing protein 6 [K09854]
  120523522: protocadherin-16/23 [K16507]
  dchs2 (120527151): protocadherin-16/23 [K16507]
  nf2b (120531514): merlin [K16684]
  nf2a (120540190): merlin [K16684]
  wwc1 (120542352): protein KIBRA [K16685]
  sav1 (120518340): scaffold protein salvador [K16686]
  yap1 (120523236): transcriptional coactivator YAP1 [K16687]
  wwtr1 (120532255): WW domain-containing transcription regulator protein 1 [K16820]
  120516677: FERM domain-containing protein 1 [K16821]
  frmd6 (120518303): FERM domain-containing protein 6 [K16822]
